Base excision repair - Leptospira cinconiae
KEGG pathway lcin03410
Organism: Leptospira cinconiae (Prokaryotes > Bacteria > Spirochaetota > Leptospira)
Genes are placed on KEGG's reference pathway by orthology. The organism may not use every step.
Only part of this genome's gene assignments is listed here.
Class: Genetic Information Processing > Replication and repair

Base excision repair (BER) is the predominant DNA damage repair pathway for the processing of small base lesions, derived from oxidation and alkylation damages. BER is normally defined as DNA repair initiated by lesion-specific DNA glycosylases and completed by either of the two sub-pathways: short-patch BER where only one nucleotide is replaced and long-patch BER where 2-13 nucleotides are replaced. Each sub-pathway of BER relies on the formation of protein complexes that assemble at the site of the DNA lesion and facilitate repair in a coordinated fashion. This process of complex formation appears to provide an increase in specificity and efficiency to the BER pathway, thereby facilitating the maintenance of genome integrity by preventing the accumulation of highly toxic repair intermediates.

## Genes
ligA (AB3N61_01035): DNA ligase (NAD+) [K01972; EC 6.5.1.2]
polA (AB3N61_15180): DNA polymerase I [K02335; EC 2.7.7.7]
AB3N61_14400: uracil-DNA glycosylase family protein [K03648; EC 3.2.2.27]
recJ (AB3N61_10955): single-stranded-DNA-specific exonuclease [K07462; EC 3.1.-.-]
nth (AB3N61_08290): endonuclease III [K10773; EC 3.2.2.-, 4.2.99.18]
